Organism: Cognatiyoonia koreensis. Proteins placed by automatic annotation (unreviewed entries).

Sub-pathway: dUMP from dCTP (dUTP route)
Step 2 of 2: dUTP diphosphatase (EC 3.6.1.23). Genes: dut (SAMN04488515_1982, A0A1I0QK64)
  dUTP + H2O = dUMP + diphosphate + H(+) [RHEA:10248]

Pathway: dUMP biosynthesis (pyrimidine metabolism) in Cognatiyoonia koreensis.
